A KEGG organism pathway
Organism: Pecten maximus (king scallop) (Eukaryotes > Animals > other Protostomes > Mollusks)
Projected from a reference pathway through KEGG orthologs, so not all of it need apply to this organism.

Reaction sequence 1:
Step 1: L-Tyrosine => 3-(4-Hydroxyphenyl)pyruvate. L-Tyrosine + 2-Oxoglutarate <=> 3-(4-Hydroxyphenyl)pyruvate + L-Glutamate (R00734, EC 2.6.1.1, 2.6.1.5). Catalysed by tyrosine aminotransferase: 117337094; aspartate aminotransferase, cytoplasmic: 117319112, 117339802; aspartate aminotransferase, mitochondrial: 117337198. Alternatively: L-Tyrosine + H2O + Oxygen <=> 3-(4-Hydroxyphenyl)pyruvate + Ammonia + Hydrogen peroxide (R00729, EC 1.4.3.2). Catalysed by L-amino-acid oxidase: 117321607, 117340737.
Step 2: 3-(4-Hydroxyphenyl)pyruvate => Homogentisate. 3-(4-Hydroxyphenyl)pyruvate + Oxygen <=> Homogentisate + CO2 (R02521, EC 1.13.11.27). Catalysed by 4-hydroxyphenylpyruvate dioxygenase: 117333158.
Step 3: Homogentisate => 4-Maleylacetoacetate. Homogentisate + Oxygen <=> 4-Maleylacetoacetate (R02519, EC 1.13.11.5). Catalysed by homogentisate 1,2-dioxygenase: 117327069.
Step 4: 4-Maleylacetoacetate <=> 4-Fumarylacetoacetate (R03181, EC 5.2.1.2). Catalysed by maleylacetoacetate isomerase: 117320748, 117323001.
Step 5: 4-Fumarylacetoacetate => Acetoacetate + Fumarate. Acetoacetate + Fumarate <=> 4-Fumarylacetoacetate + H2O (R01364, EC 3.7.1.2). Catalysed by fumarylacetoacetase: 117315727.

Reaction sequence 2 (genes listed for only part of it):
Step 1: L-Tyrosine => 3,4-Dihydroxy-L-phenylalanine. Tetrahydrobiopterin + L-Tyrosine + Oxygen <=> 3,4-Dihydroxy-L-phenylalanine + Dihydrobiopterin + H2O (R01815, EC 1.14.16.2). Catalysed by tyrosine 3-monooxygenase: 117327869.
Step 2: 3,4-Dihydroxy-L-phenylalanine => Dopamine. 3,4-Dihydroxy-L-phenylalanine <=> Dopamine + CO2 (R02080, EC 4.1.1.28). Catalysed by aromatic-L-amino-acid/L-tryptophan decarboxylase: 117322087, 117336550.
Step 3: Dopamine => L-Noradrenaline. Dopamine + 2 Ascorbate + Oxygen <=> L-Noradrenaline + 2 Monodehydroascorbate + H2O (R02535, EC 1.14.17.1). Catalysed by dopamine beta-monooxygenase: 117321920.
Step 4: L-Noradrenaline => L-Adrenaline. Reaction R02533. No gene is listed for this step.

Further reactions:
L-Tyrosine => Tyramine. L-Tyrosine <=> Tyramine + CO2 (R00736, EC 4.1.1.28). Catalysed by aromatic-L-amino-acid/L-tryptophan decarboxylase: 117322087, 117336550.
Tyramine => 4-Hydroxyphenylacetaldehyde. Tyramine + H2O + Oxygen <=> 4-Hydroxyphenylacetaldehyde + Ammonia + Hydrogen peroxide (R02382, EC 1.4.3.21, 1.4.3.4). Catalysed by monoamine oxidase: 117315218, 117315592, 117342094; primary-amine oxidase: 117328106.
3-Fumarylpyruvate => Pyruvate + Fumarate. 3-Fumarylpyruvate + H2O <=> Fumarate + Pyruvate (R01085, EC 3.7.1.5). Catalysed by acylpyruvate hydrolase: 117338851.
3-(4-Hydroxyphenyl)pyruvate <=> 2-Hydroxy-3-(4-hydroxyphenyl)propenoate (R03342, EC 5.3.2.1). Catalysed by phenylpyruvate tautomerase: 117320538, 117329303, 117333357.
Dopamine => 3,4-Dihydroxyphenylacetaldehyde. Dopamine + H2O + Oxygen <=> 3,4-Dihydroxyphenylacetaldehyde + Ammonia + Hydrogen peroxide (R04300, EC 1.4.3.21, 1.4.3.4). Catalysed by monoamine oxidase: 117315218, 117315592, 117342094; primary-amine oxidase: 117328106.
3-Methoxytyramine => 3-Methoxy-4-hydroxyphenylacetaldehyde. 3-Methoxytyramine + H2O + Oxygen <=> 3-Methoxy-4-hydroxyphenylacetaldehyde + Hydrogen peroxide + Ammonia (R04890, EC 1.4.3.4). Catalysed by monoamine oxidase: 117315218, 117315592, 117342094.
L-Noradrenaline => 3,4-Dihydroxymandelaldehyde. L-Noradrenaline + H2O + Oxygen <=> 3,4-Dihydroxymandelaldehyde + Ammonia + Hydrogen peroxide (R02532, EC 1.4.3.4). Catalysed by monoamine oxidase: 117315218, 117315592, 117342094.
L-Normetanephrine => 3-Methoxy-4-hydroxyphenylglycolaldehyde. L-Normetanephrine + H2O + Oxygen <=> 3-Methoxy-4-hydroxyphenylglycolaldehyde + Ammonia + Hydrogen peroxide (R04893, EC 1.4.3.4). Catalysed by monoamine oxidase: 117315218, 117315592, 117342094.
L-Adrenaline => 3,4-Dihydroxymandelaldehyde. L-Adrenaline + H2O + Oxygen <=> 3,4-Dihydroxymandelaldehyde + Methylamine + Hydrogen peroxide (R02919, EC 1.4.3.4). Catalysed by monoamine oxidase: 117315218, 117315592, 117342094.
L-Metanephrine => 3-Methoxy-4-hydroxyphenylglycolaldehyde. L-Metanephrine + H2O + Oxygen <=> 3-Methoxy-4-hydroxyphenylglycolaldehyde + Hydrogen peroxide + Methylamine (R04894, EC 1.4.3.4). Catalysed by monoamine oxidase: 117315218, 117315592, 117342094.
3,4-Dihydroxyphenylethyleneglycol <=> 3,4-Dihydroxymandelaldehyde. 3,4-Dihydroxyphenylethyleneglycol + NAD+ <=> 3,4-Dihydroxymandelaldehyde + NADH + H+ (R04880, EC 1.1.1.1). Catalysed by S-(hydroxymethyl)glutathione dehydrogenase / alcohol dehydrogenase: 117318518, 117338976.

Other genes on the map:
117344578: tyrosine decarboxylase [K22329; EC 4.1.1.25]

Name of this pathway: Tyrosine metabolism - Pecten maximus (king scallop)
KEGG pathway pmax00350
Class: Metabolism > Amino acid metabolism

Modules complete in this genome:
Tyrosine degradation, tyrosine => homogentisate (M00044)
